Pentose phosphate pathway in Apteryx owenii

Class: Carbohydrate degradation. Proteins placed by automatic annotation (unreviewed entries).

Sub-pathway: D-glyceraldehyde 3-phosphate and beta-D-fructose 6-phosphate from D-ribose 5-phosphate and D-xylulose 5-phosphate (non-oxidative stage)
Step 2 of 3: transaldolase (EC 2.2.1.2). Genes: ENSAOWG00000008345.1 (A0A8B9PMM0)
  D-sedoheptulose 7-phosphate + D-glyceraldehyde 3-phosphate = D-erythrose 4-phosphate + beta-D-fructose 6-phosphate [RHEA:17053]

Sub-pathway: D-ribulose 5-phosphate from D-glucose 6-phosphate (oxidative stage)
Step 1 of 3: glucose-6-phosphate dehydrogenase (NADP(+)) (EC 1.1.1.49); glucose-6-phosphate dehydrogenase [NAD(P)(+)] (EC 1.1.1.363). Genes: ENSAOWG00000016386.1 (A0A8B9QE71)
  D-glucose 6-phosphate + NADP(+) = 6-phospho-D-glucono-1,5-lactone + NADPH + H(+) [RHEA:15841]
Step 2 of 3: 6-phosphogluconolactonase (EC 3.1.1.31). Genes: ENSAOWG00000001250.1 (A0A8B9P5G9)
  6-phospho-D-glucono-1,5-lactone + H2O = 6-phospho-D-gluconate + H(+) [RHEA:12556]
Step 2 of 3: 6-phosphogluconolactonase (EC 3.1.1.31); glucose-6-phosphate dehydrogenase (NADP(+)) (EC 1.1.1.49); glucose-6-phosphate dehydrogenase [NAD(P)(+)] (EC 1.1.1.363); glucose 1-dehydrogenase [NAD(P)(+)] (EC 1.1.1.47). Genes: ENSAOWG00000004808.1 (A0A8B9PA47)
  6-phospho-D-glucono-1,5-lactone + H2O = 6-phospho-D-gluconate + H(+) [RHEA:12556]
  D-glucose 6-phosphate + NADP(+) = 6-phospho-D-glucono-1,5-lactone + NADPH + H(+) [RHEA:15841]
  D-glucose 6-phosphate + NAD(+) = 6-phospho-D-glucono-1,5-lactone + NADH + H(+) [RHEA:38215]
  2-deoxy-D-glucose 6-phosphate + NADP(+) = 2-deoxy-6-phospho-D-glucono-1,5-lactone + NADPH + H(+) [RHEA:62068]
  D-glucose + NADP(+) = D-glucono-1,5-lactone + NADPH + H(+) [RHEA:14405]
  D-glucose + NAD(+) = D-glucono-1,5-lactone + NADH + H(+) [RHEA:14293]
  2-deoxy-D-glucose 6-phosphate + NAD(+) = 2-deoxy-6-phospho-D-glucono-1,5-lactone + NADH + H(+) [RHEA:62064]
  D-glucosamine 6-phosphate + NADP(+) = 2-amino-2-deoxy-6-phospho-D-glucono-1,5-lactone + NADPH + 2 H(+) [RHEA:62088]
  D-galactose 6-phosphate + NAD(+) = 6-phospho-D-galactono-1,5-lactone + NADH + H(+) [RHEA:62076]
  D-galactose 6-phosphate + NADP(+) = 6-phospho-D-galactono-1,5-lactone + NADPH + H(+) [RHEA:62072]
  D-glucose 6-sulfate + NADP(+) = 6-sulfo-D-glucono-1,5-lactone + NADPH + H(+) [RHEA:62080]
Step 3 of 3: phosphogluconate dehydrogenase (NADP(+)-dependent, decarboxylating) (EC 1.1.1.44). Genes: ENSAOWG00000006630.1 (A0A8B9PCW5)
  6-phospho-D-gluconate + NADP(+) = D-ribulose 5-phosphate + CO2 + NADPH [RHEA:10116]

Not placed at a step:
Other members. Genes: ENSAOWG00000007165.1 (A0A8B9PIH3)
